One subsystem of AGORA2 Staphylococcus warneri L37603, a genome-scale metabolic model of Staphylococcus warneri L37603, version 2.01: 79 reactions and 47 genes.

1. dTDP-4-amino-4,6-dideoxy-D-glucose ammonia-lyase(dTDP-3-oxo-4,6-dideoxy-D-glucose-forming)
   dTDP-4-amino-4,6-dideoxy-D-galactose <-> dTDP-3-oxo-4,6-dideoxy-D-glucose + Ammonium  (cytosol)
   Genes: WP_002451229.1 or STAWA0001_RS05645

2. R07384
   CMP + 2 H+ + Plasmenylethanolamine <-> 1-Alkenyl-2-acylglycerol + CDP-ethanolamine(1-)  (cytosol)
   Genes: STAWA0001_RS02670 or mraY

3. CDP-glycerol polyglycerophosphate glycerophosphotransferase
   N-Acetyl-beta-D-mannosaminyl-1,4-N-acetyl-D- glucosaminyldiphosphoundecaprenol + 45 CDPglycerol <-> 45 CMP + 45 H+ + Prenol-45n teichoic acid  (cytosol)
   Genes: unknown gene and (STAWA0001_RS04685 or STAWA0001_RS06585)

4. D-alanine-polyphosphoribitol ligase
   45 D-alanine + 45 ATP + Prenol-45n teichoic acid -> 45 AMP + 45 H2O + 45 Diphosphate + Prenol-45n teichoic acid-alanine substituted  (cytosol)
   Genes: STAWA0001_RS03680 and (dltC or STAWA0001_RS03685) and STAWA0001_RS03695 and STAWA0001_RS03690

5. Teichoic acid D-alanine substituted export
   Peptidoglycan polymer (n-1 subunits) + Prenol-45n teichoic acid-alanine substituted <-> glycerol teichoic acid (n=45), linked, D-ala substituted + Undecaprenyl phosphate  (cytosol)
   Genes: (STAWA0001_RS04695 or STAWA0001_RS11425) and (STAWA0001_RS11430 or STAWA0001_RS04690)

6. UDP-N-acetylglucosamine:undecaprenylphosphate N-acetylglucosamine -1-phosphate transferase, EC 2.7.8.33
   UDP-N-acetyl-alpha-D-glucosamine(2-) + Undecaprenyl phosphate -> UMP + Undecaprenyl diphospho N-acetyl-glucosamine  (cytosol)
   Genes: STAWA0001_RS04150

7. Minor teichoic acid synthesis (n=30)
   H2O + 30 UDP-N-acetyl-D-galactosamine(2-) + 30 UDPglucose <-> minor teichoic acid (acetylgalactosamine glucose phosphate, n=30) + 30 UDP + 30 UMP  (cytosol)

8. phospho-N-acetylmuramoyl-pentapeptide-transferase (gamma-glutamate), EC 2.7.8.13
   UDP-N-acetylmuramoyl-L-alanyl-gamma-D-glutamyl-L-lysyl-D-alanyl-D-alanine + Undecaprenyl phosphate -> Undecaprenyl-diphospho-N-acetylmuramoyl-L-alanyl-gamma-D-glutamyl-L-lysyl-D-alanyl-D-alanine + UMP  (cytosol)
   Genes: mraY or STAWA0001_RS02670

9. UDP-N-acetylglucosamine-N-acetylmuramyl-(pentapeptide)pyrophosphoryl-undecaprenol N-acetylglucosamine transferase, EC 2.4.1.227
   Undecaprenyl-diphospho-N-acetylmuramoyl-L-alanyl-gamma-D-glutamyl-L-lysyl-D-alanyl-D-alanine + UDP-N-acetyl-alpha-D-glucosamine(2-) -> H+ + Undecaprenyl-diphospho-N-acetylmuramoyl-(N-acetylglucosamine)-L-alanyl-gamma-D-glutamyl-L-lysyl-D-alanyl-D-alanine + UDP  (cytosol)
   Genes: WP_002451180.1 or STAWA0001_RS05410

10. glutamine synthetase (uaaGgla), EC 6.3.1.2
   ATP + Ammonium + Undecaprenyl-diphospho-N-acetylmuramoyl-(N-acetylglucosamine)-L-alanyl-gamma-D-glutamyl-L-lysyl-D-alanyl-D-alanine -> ADP + H+ + phosphate + Undecaprenyl-diphospho-N-acetylmuramoyl-(N-acetylglucosamine)-L-alanyl-D-isoglutaminyl-L-lysyl-D-alanyl-D-alanine  (cytosol)
   Genes: STAWA0001_RS05835

11. phospho-N-acetylmuramoyl-pentapeptide-transferase (meso-2,6-diaminopimelate), EC 2.7.8.13
   Undecaprenyl phosphate + UDP-N-acetylmuramoyl-L-alanyl-D-glutamyl-meso-2,6-diaminopimeloyl-D-alanyl-D-alanine -> Undecaprenyl-diphospho-N-acetylmuramoyl-L-alanyl-D-glutamyl-meso-2,6-diaminopimeloyl-D-alanyl-D-alanine + UMP  (cytosol)
   Genes: STAWA0001_RS02670 or mraY

12. UDP-N-acetylglucosamine-N-acetylmuramyl-(pentapeptide)pyrophosphoryl-undecaprenol N-acetylglucosamine transferase, EC 2.4.1.227
   UDP-N-acetyl-alpha-D-glucosamine(2-) + Undecaprenyl-diphospho-N-acetylmuramoyl-L-alanyl-D-glutamyl-meso-2,6-diaminopimeloyl-D-alanyl-D-alanine -> H+ + Undecaprenyl-diphospho-N-acetylmuramoyl-(N-acetylglucosamine)-L-ala-D-glu-meso-2,6-diaminopimeloyl-D-ala-D-ala + UDP  (cytosol)
   Genes: STAWA0001_RS05410 or WP_002451180.1

13. glutamine synthetase (uaagmda), EC 6.3.1.2
   ATP + Ammonium + Undecaprenyl-diphospho-N-acetylmuramoyl-(N-acetylglucosamine)-L-ala-D-glu-meso-2,6-diaminopimeloyl-D-ala-D-ala -> ADP + H+ + phosphate + Undecaprenyl-diphospho-N-acetylmuramoyl-(N-acetylglucosamine)-L-alanyl-D-glutaminyl-meso-2,6-diaminopimeloyl-D-alanyl-D-alanine  (cytosol)
   Genes: STAWA0001_RS05835

14. Peptidoglycan subunit synthesis
   Peptidoglycan polymer (n-1 subunits) + H+ + Undecaprenyl-diphospho-N-acetylmuramoyl-(N-acetylglucosamine)-L-ala-D-glu-meso-2,6-diaminopimeloyl-D-ala-D-ala -> Peptidoglycan polymer (n subunits) + CO2 + Undecaprenyl diphosphate  (cytosol)
   Genes: STAWA0001_RS10600 or STAWA0001_RS05290

15. undecaprenyl-diphosphatase, EC 3.6.1.27
   H2O + Undecaprenyl diphosphate -> H+ + phosphate + Undecaprenyl phosphate  (cytosol)
   Genes: STAWA0001_RS04455 or D3P10_RS10545

16. Teichoic acid glucose substituted export
   Peptidoglycan polymer (n-1 subunits) + Prenol-45n teichoic acid-glucose substituted <-> glycerol teichoic acid (n=45), linked, glucose substituted + Undecaprenyl phosphate  (cytosol)
   Genes: (STAWA0001_RS04695 or STAWA0001_RS11425) and (STAWA0001_RS11430 or STAWA0001_RS04690)

17. Teichoic acid unsubstituted export
   Peptidoglycan polymer (n-1 subunits) + Prenol-45n teichoic acid <-> glycerol teichoic acid (n=45), linked, unsubstituted + Undecaprenyl phosphate  (cytosol)
   Genes: (STAWA0001_RS04695 or STAWA0001_RS11425) and (STAWA0001_RS11430 or STAWA0001_RS04690)

18. Polyglycerol-phosphate alpha-glucosyltransferase
   Prenol-45n teichoic acid + 45 UDPglucose <-> 45 H+ + Prenol-45n teichoic acid-glucose substituted + 45 UDP  (cytosol)
   Genes: STAWA0001_RS01575 or STAWA0001_RS01710 or STAWA0001_RS05035

19. Ethanolamine ammonia-lyase, EC 4.3.1.7
   Ethanolamine -> Acetaldehyde + Ammonium  (cytosol)
   Genes: WP_002452266.1 or STAWA0001_RS10985

20. glucosamine-1-phosphate N-acetyltransferase, EC 2.3.1.157
   Acetyl-CoA + D-Glucosamine 1-phosphate -> N-Acetyl-D-glucosamine 1-phosphate + CoA + H+  (cytosol)
   Genes: 596319.3.1637_5_4.peg

21. glutamine synthetase (uaaAgld), EC 6.3.1.2
   ATP + Ammonium + Undecaprenyl-diphospho-N-acetylmuramoyl-(N-acetylglucosamine)-L-alanyl-D-glutamyl-L-lysyl-D-alanyl-D-alanine -> ADP + H+ + phosphate + Undecaprenyl-diphospho-N-acetylmuramoyl-(N-acetylglucosamine)-L-alanyl-D-glutaminyl-L-lysyl-D-alanyl-D-alanine  (cytosol)
   Genes: STAWA0001_RS05835

22. Hexadecanoyl(palmitoyl)-glycerol-3-phosphate O-acyltransferase
   Glycerol 3-phosphate + fa6coa,Iso-C16:0 CoA Isohexadecanoyl-CoA <-> 1-hexadecanoyl-sn-glycerol 3-phosphate + CoA  (cytosol)
   Genes: STAWA0001_RS06055 and STAWA0001_RS02435

23. isoheptadecanoyl-UDP-glucosyltransferase (monoglucosyl)
   1,2-Diisoheptadecanoyl-sn-glycerol + UDPglucose <-> H+ + Monoglucosyl-1,2 diisoheptadecanoylglycerol + UDP  (cytosol)
   Genes: STAWA0001_RS03310

24. isoheptadecanoyl-UDP-glucosyltransferase (diglucosyl)
   Monoglucosyl-1,2 diisoheptadecanoylglycerol + UDPglucose <-> Diglucosyl-1,2 diisoheptadecanoylglycerol + H+ + UDP  (cytosol)
   Genes: STAWA0001_RS03310

25. isoheptadecanoyl-lipoteichoic acid synthesis (n=24), linked, unsubstituted, EC 2.7.8.12
   24 CDPglycerol + Diglucosyl-1,2 diisoheptadecanoylglycerol <-> 24 CMP + 24 H+ + Isoheptadecanoyllipoteichoic acid (n=24), linked, unsubstituted  (cytosol)

26. Isoheptadecanoyl-lipoteichoic acid synthesis n=24 linked glucose substituted
   Isoheptadecanoyllipoteichoic acid (n=24), linked, unsubstituted + 24 UDPglucose <-> 24 H+ + Isoheptadecanoyllipoteichoic acid (n=24), linked, glucose substituted + 24 UDP  (cytosol)
   Genes: STAWA0001_RS01710 or STAWA0001_RS05035 or STAWA0001_RS01575

27. Isoheptadecanoyl-lipoteichoic acid synthesis n=24 unlinked D-alanine substituted
   24 D-alanine + 24 ATP + Isoheptadecanoyllipoteichoic acid (n=24), linked, unsubstituted -> 24 AMP + 24 H2O + Isoheptadecanoyllipoteichoic acid (n=24), linked, D-alanine substituted + 24 Diphosphate  (cytosol)
   Genes: STAWA0001_RS03680

28. isoheptadecanoyl-lipoteichoic acid synthesis (n=24), linked, N-acetylglucosamine substituted, EC 2.7.8.-
   Isoheptadecanoyllipoteichoic acid (n=24), linked, unsubstituted + 24 UDP-N-acetyl-alpha-D-glucosamine(2-) <-> 24 H+ + Isoheptadecanoyllipoteichoic acid (n=24), linked, N-acetyl-D-glucosamine + 24 UDP  (cytosol)
   Genes: STAWA0001_RS04150

29. isopentadecanoyl-UDP-glucosyltransferase (monoglucosyl)
   1,2-Diisopentadecanoyl-sn-glycerol + UDPglucose <-> H+ + Monoglucosyl-1,2 diisopentadecanoylglycerol + UDP  (cytosol)
   Genes: STAWA0001_RS03310

30. isopentadecanoyl-UDP-glucosyltransferase (diglucosyl)
   Monoglucosyl-1,2 diisopentadecanoylglycerol + UDPglucose <-> Diglucosyl-1,2 diisopentadecanoylglycerol + H+ + UDP  (cytosol)
   Genes: STAWA0001_RS03310

31. isotetradecanoyl-UDP-glucosyltransferase (monoglucosyl)
   1,2-Diisotetradecanoyl-sn-glycerol + UDPglucose <-> H+ + Monoglucosyl-1,2 diisotetradecanoylglycerol + UDP  (cytosol)
   Genes: STAWA0001_RS03310

32. isotetradecanoyl-UDP-glucosyltransferase (diglucosyl)
   Monoglucosyl-1,2 diisotetradecanoylglycerol + UDPglucose <-> Diglucosyl-1,2 diisotetradecanoylglycerol + H+ + UDP  (cytosol)
   Genes: STAWA0001_RS03310

33. isohexadecanoyl-UDP-glucosyltransferase (monoglucosyl)
   1,2-Diisohexadecanoyl-sn-glycerol + UDPglucose <-> H+ + Monoglucosyl-1,2 diisohexadecanoylglycerol + UDP  (cytosol)
   Genes: STAWA0001_RS03310

34. isohexadecanoyl-UDP-glucosyltransferase (diglucosyl)
   Monoglucosyl-1,2 diisohexadecanoylglycerol + UDPglucose <-> Diglucosyl-1,2 diisohexadecanoylglycerol + H+ + UDP  (cytosol)
   Genes: STAWA0001_RS03310

35. Myristoyl-UDP-glucosyltransferase monoglucosyl
   1,2-Diacyl-sn-glycerol (ditetradecanoyl, n-C14:0) + UDPglucose <-> H+ + Monoglucosyl-1,2 dimyristoylglycerol + UDP  (cytosol)
   Genes: STAWA0001_RS03310

36. Myristoyl-UDP-glucosyltransferase diglucosyl
   Monoglucosyl-1,2 dimyristoylglycerol + UDPglucose <-> Diglucosyl-1,2 dimyristoylglycerol + H+ + UDP  (cytosol)
   Genes: STAWA0001_RS03310

37. dTDP-4-oxo-6-deoxy-D-glucose isomerase
   dTDP-4-dehydro-6-deoxy-alpha-D-glucose(2-) <-> dTDP-3-oxo-6-deoxy-alpha-D-glucose  (cytosol)
   Genes: WP_037552366.1

38. phosphoglucosamine mutase, EC 5.4.2.10
   D-Glucosamine 1-phosphate <-> D-Glucosamine 6-phosphate  (cytosol)
   Genes: 596319.3.1613_3.peg or 596319.3.319_3.peg

39. Palmitoyl-UDP-glucosyltransferase monoglucosyl
   1,2-Diacyl-sn-glycerol (dihexadecanoyl, n-C16:0) + UDPglucose <-> H+ + Monoglucosyl-1,2 dipalmitoylglycerol + UDP  (cytosol)
   Genes: STAWA0001_RS03310

40. Palmitoyl-UDP-glucosyltransferase diglucosyl
   Monoglucosyl-1,2 dipalmitoylglycerol + UDPglucose <-> Diglucosyl-1,2 dipalmitoylglycerol + H+ + UDP  (cytosol)
   Genes: STAWA0001_RS03310

41. Stearoyl-glycerol-3-phosphate O-acyltransferase
   Glycerol 3-phosphate + Stearoyl-CoA (n-C18:0CoA) -> 1-octadecanoyl-sn-glycerol 3-phosphate + CoA  (cytosol)
   Genes: STAWA0001_RS06055 and STAWA0001_RS02435

42. Stearoyl-UDP-glucosyltransferase monoglucosyl
   1,2-Diacyl-sn-glycerol (dioctadecanoyl, n-C18:0) + UDPglucose -> H+ + Monoglucosyl-1,2 distearoylglycerol + UDP  (cytosol)
   Genes: STAWA0001_RS03310

43. Stearoyl-UDP-glucosyltransferase diglucosyl
   Monoglucosyl-1,2 distearoylglycerol + UDPglucose -> Diglucosyl-1,2 distearoylglycerol + H+ + UDP  (cytosol)
   Genes: STAWA0001_RS03310

44. stearoyl-lipoteichoic acid synthesis (n=24), linked, unsubstituted, EC 2.7.8.12
   24 CDPglycerol + Diglucosyl-1,2 distearoylglycerol <-> 24 CMP + 24 H+ + Stearoyllipoteichoic acid (n=24), linked, unsubstituted  (cytosol)

45. Stearoyl-lipoteichoic acsd synthesis n=24 linked glucose substituted
   Stearoyllipoteichoic acid (n=24), linked, unsubstituted + 24 UDPglucose <-> 24 H+ + Stearoyllipoteichoic acid (n=24), linked, glucose substituted + 24 UDP  (cytosol)
   Genes: STAWA0001_RS01575 or STAWA0001_RS01710 or STAWA0001_RS05035

46. Stearoyl-lipoteichoic acid synthesis n=24 unlinked D-alanine substituted
   24 D-alanine + 24 ATP + Stearoyllipoteichoic acid (n=24), linked, unsubstituted -> 24 AMP + 24 H2O + 24 Diphosphate + Stearoyllipoteichoic acid (n=24), linked, D-alanine substituted  (cytosol)
   Genes: STAWA0001_RS03680

47. stearoyl-lipoteichoic acid synthesis (n=24), linked, N-acetylglucosamine substituted, EC 2.7.8.-
   Stearoyllipoteichoic acid (n=24), linked, unsubstituted + 24 UDP-N-acetyl-alpha-D-glucosamine(2-) <-> 24 H+ + Stearoyllipoteichoic acid (n=24), linked, N-acetyl-D-glucosamine + 24 UDP  (cytosol)
   Genes: STAWA0001_RS04150

48. Tetradecanoyl-CoA(myristoyl)-glycerol-3-phosphate O-acyltransferase
   Glycerol 3-phosphate + Tetradecanoyl-CoA (n-C14:0CoA) <-> 1-tetradecanoyl-sn-glycerol 3-phosphate + CoA  (cytosol)
   Genes: STAWA0001_RS02435 and STAWA0001_RS06055

49. TDP-4-keto-6-deoxyhexose 3,4-isomerase
   dTDP-4-oxo-2,6-dideoxy-L-mannose <-> dTDP 1-ester with 2,6-dideoxy-L-erythro-hexopyranos-3-ulose  (cytosol)
   Genes: WP_037552366.1

50. anteisoheptadecanoyl-lipoteichoic acid synthesis (n=24), linked, unsubstituted, EC 2.7.8.12
   24 CDPglycerol + Diglucosyl-1,2 dianteisoheptadecanoylglycerol <-> Anteisoheptadecanoyllipoteichoic acid (n=24), linked, unsubstituted + 24 CMP + 24 H+  (cytosol)

51. Anteisoheptadecanoyl-lipoteichoic acid synthesis n=24 linked glucose substituted
   Anteisoheptadecanoyllipoteichoic acid (n=24), linked, unsubstituted + 24 UDPglucose <-> Anteisoheptadecanoyllipoteichoic acid (n=24), linked, glucose substituted + 24 H+ + 24 UDP  (cytosol)
   Genes: STAWA0001_RS01710 or STAWA0001_RS05035 or STAWA0001_RS01575

52. Anteisoheptadecanoyl-lipoteichoic acid synthesis n=24 unlinked D-alanine substituted
   Anteisoheptadecanoyllipoteichoic acid (n=24), linked, unsubstituted + 24 D-alanine + 24 ATP -> Anteisoheptadecanoyllipoteichoic acid (n=24), linked, D-alanine substituted + 24 AMP + 24 H2O + 24 Diphosphate  (cytosol)
   Genes: STAWA0001_RS03680

53. anteisoheptadecanoyl-lipoteichoic acid synthesis (n=24), linked, N-acetylglucosamine substituted, EC 2.7.8.-
   Anteisoheptadecanoyllipoteichoic acid (n=24), linked, unsubstituted + 24 UDP-N-acetyl-alpha-D-glucosamine(2-) <-> Anteisoheptadecanoyllipoteichoic acid (n=24), linked, N-acetyl-D-glucosamine + 24 H+ + 24 UDP  (cytosol)
   Genes: STAWA0001_RS04150

54. Myristoyl-lipoteichoic acid synthesis n=24 linked glucose substituted
   Myristoyllipoteichoic acid (n=24), linked, unsubstituted + 24 UDPglucose <-> 24 H+ + Myristoyllipoteichoic acid (n=24), linked, glucose substituted + 24 UDP  (cytosol)
   Genes: STAWA0001_RS01575 or STAWA0001_RS05035 or STAWA0001_RS01710

55. Palmitoyl-lipoteichoic acid synthesis n=24 linked glucose substituted
   Palmitoyllipoteichoic acid (n=24), linked, unsubstituted + 24 UDPglucose <-> 24 H+ + Palmitoyllipoteichoic acid (n=24), linked, glucose substituted + 24 UDP  (cytosol)
   Genes: STAWA0001_RS01575 or STAWA0001_RS05035 or STAWA0001_RS01710

56. Anteisopentadecanoyl-lipoteichoic acid synthesis n=24 linked glucose substituted
   Anteisopentadecanoyllipoteichoic acid (n=24), linked, unsubstituted + 24 UDPglucose <-> Anteisopentadecanoyllipoteichoic acid (n=24), linked, glucose substituted + 24 H+ + 24 UDP  (cytosol)
   Genes: STAWA0001_RS01575 or STAWA0001_RS05035 or STAWA0001_RS01710

57. Isotetradecanoyl-lipoteichoic acid synthesis n=24 linked glucose substituted
   Isotetradecanoyllipoteichoic acid (n=24), linked, unsubstituted + 24 UDPglucose <-> 24 H+ + Isotetradecanoyllipoteichoic acid (n=24), linked, glucose substituted + 24 UDP  (cytosol)
   Genes: STAWA0001_RS05035 or STAWA0001_RS01710 or STAWA0001_RS01575

58. Isopentadecanoyl-lipoteichoic acid synthesis n=24 linked glucose substituted
   Isopentadecanoyllipoteichoic acid (n=24), linked, unsubstituted + 24 UDPglucose <-> 24 H+ + Isopentadecanoyllipoteichoic acid (n=24), linked, glucose substituted + 24 UDP  (cytosol)
   Genes: STAWA0001_RS01575 or STAWA0001_RS01710 or STAWA0001_RS05035

59. Isohexadecanoyl-lipoteichoic acid synthesis n=24 linked glucose substituted
   Isohexadecanoyllipoteichoic acid (n=24), linked, unsubstituted + 24 UDPglucose <-> 24 H+ + Isohexadecanoyllipoteichoic acid (n=24), linked, glucose substituted + 24 UDP  (cytosol)
   Genes: STAWA0001_RS01575 or STAWA0001_RS05035 or STAWA0001_RS01710

60. Myristoyl-lipoteichoic acid synthesis n=24 unlinked D-alanine substituted
   24 D-alanine + 24 ATP + Myristoyllipoteichoic acid (n=24), linked, unsubstituted -> 24 AMP + 24 H2O + Myristoyllipoteichoic acid (n=24), linked, D-alanine substituted + 24 Diphosphate  (cytosol)
   Genes: STAWA0001_RS03680

61. Palmitoyl-lipoteichoic acid synthesis n=24 unlinked D-alanine substituted
   24 D-alanine + 24 ATP + Palmitoyllipoteichoic acid (n=24), linked, unsubstituted -> 24 AMP + 24 H2O + Palmitoyllipoteichoic acid (n=24), linked, D-alanine substituted + 24 Diphosphate  (cytosol)
   Genes: STAWA0001_RS03680

62. Anteisopentadecanoyl-lipoteichoic acid synthesis n=24 unlinked D-alanine substituted
   Anteisopentadecanoyllipoteichoic acid (n=24), linked, unsubstituted + 24 D-alanine + 24 ATP -> Anteisopentadecanoyllipoteichoic acid (n=24), linked, D-alanine substituted + 24 AMP + 24 H2O + 24 Diphosphate  (cytosol)
   Genes: STAWA0001_RS03680

63. Isotetradecanoyl-lipoteichoic acid synthesis n=24 unlinked D-alanine substituted
   24 D-alanine + 24 ATP + Isotetradecanoyllipoteichoic acid (n=24), linked, unsubstituted -> 24 AMP + 24 H2O + Isotetradecanoyllipoteichoic acid (n=24), linked, D-alanine substituted + 24 Diphosphate  (cytosol)
   Genes: STAWA0001_RS03680

64. Isopentadecanoyl-lipoteichoic acid synthesis n=24 unlinked D-alanine substituted
   24 D-alanine + 24 ATP + Isopentadecanoyllipoteichoic acid (n=24), linked, unsubstituted -> 24 AMP + 24 H2O + Isopentadecanoyllipoteichoic acid (n=24), linked, D-alanine substituted + 24 Diphosphate  (cytosol)
   Genes: STAWA0001_RS03680

65. Isohexadecanoyl-lipoteichoic acid synthesis n=24 unlinked D-alanine substituted
   24 D-alanine + 24 ATP + Isohexadecanoyllipoteichoic acid (n=24), linked, unsubstituted -> 24 AMP + 24 H2O + Isohexadecanoyllipoteichoic acid (n=24), linked, D-alanine substituted + 24 Diphosphate  (cytosol)
   Genes: STAWA0001_RS03680

66. myristoyl-lipoteichoic acid synthesis (n=24), linked, N-acetylglucosamine substituted, EC 2.7.8.-
   Myristoyllipoteichoic acid (n=24), linked, unsubstituted + 24 UDP-N-acetyl-alpha-D-glucosamine(2-) <-> 24 H+ + Myristoyllipoteichoic acid (n=24), linked, N-acetyl-D-glucosamine + 24 UDP  (cytosol)
   Genes: STAWA0001_RS04150

67. palmitoyl-lipoteichoic acid synthesis (n=24), linked, N-acetylglucosamine substituted, EC 2.7.8.-
   Palmitoyllipoteichoic acid (n=24), linked, unsubstituted + 24 UDP-N-acetyl-alpha-D-glucosamine(2-) <-> 24 H+ + Palmitoyllipoteichoic acid (n=24), linked, N-acetyl-D-glucosamine + 24 UDP  (cytosol)
   Genes: STAWA0001_RS04150

68. anteisopentadecanoyl-lipoteichoic acid synthesis (n=24), linked, N-acetylglucosamine substituted, EC 2.7.8.-
   Anteisopentadecanoyllipoteichoic acid (n=24), linked, unsubstituted + 24 UDP-N-acetyl-alpha-D-glucosamine(2-) <-> Anteisopentadecanoyllipoteichoic acid (n=24), linked, N-acetyl-D-glucosamine + 24 H+ + 24 UDP  (cytosol)
   Genes: STAWA0001_RS04150

69. isotetradecanoyl-lipoteichoic acid synthesis (n=24), linked, N-acetylglucosamine substituted, EC 2.7.8.-
   Isotetradecanoyllipoteichoic acid (n=24), linked, unsubstituted + 24 UDP-N-acetyl-alpha-D-glucosamine(2-) <-> 24 H+ + Isotetradecanoyllipoteichoic acid (n=24), linked, N-acetyl-D-glucosamine + 24 UDP  (cytosol)
   Genes: STAWA0001_RS04150

70. isopentadecanoyl-lipoteichoic acid synthesis (n=24), linked, N-acetylglucosamine substituted, EC 2.7.8.-
   Isopentadecanoyllipoteichoic acid (n=24), linked, unsubstituted + 24 UDP-N-acetyl-alpha-D-glucosamine(2-) <-> 24 H+ + Isopentadecanoyllipoteichoic acid (n=24), linked, N-acetyl-D-glucosamine + 24 UDP  (cytosol)
   Genes: STAWA0001_RS04150

71. isohexadecanoyl-lipoteichoic acid synthesis (n=24), linked, N-acetylglucosamine substituted, EC 2.7.8.-
   Isohexadecanoyllipoteichoic acid (n=24), linked, unsubstituted + 24 UDP-N-acetyl-alpha-D-glucosamine(2-) <-> 24 H+ + Isohexadecanoyllipoteichoic acid (n=24), linked, N-acetyl-D-glucosamine + 24 UDP  (cytosol)
   Genes: STAWA0001_RS04150

72. UDP-N-acetylenolpyruvoylglucosamine reductase, EC 1.1.1.158
   H+ + NADPH + UDP-N-acetyl-3-O-(1-carboxyvinyl)-D-glucosamine -> NADP+ + UDP-N-acetylmuramate  (cytosol)
   Genes: WP_002450934.1 or STAWA0001_RS04195

73. UDP-N-acetylmuramoyl-L-alanine synthetase, EC 6.3.2.8
   L-alanine + ATP + UDP-N-acetylmuramate -> ADP + H+ + phosphate + UDP-N-acetylmuramoyl-L-alanine  (cytosol)
   Genes: WP_002452282.1 or STAWA0001_RS10555

74. UDP-N-acetylmuramoyl-L-alanyl-D-glutamate synthetase, EC 6.3.2.9
   ATP + D-Glutamate + UDP-N-acetylmuramoyl-L-alanine -> ADP + H+ + phosphate + UDP-N-acetylmuramoyl-L-alanyl-D-glutamate  (cytosol)
   Genes: WP_002450628.1 or STAWA0001_RS02665

75. UDP-N-acetylmuramoyl-L-alanyl-D-glutamate:L-lysine ligase
   ATP + L-lysine + UDP-N-acetylmuramoyl-L-alanyl-D-glutamate <-> ADP + H+ + phosphate + UDP-N-acetylmuramoyl-L-alanyl-alpha-D-glutamyl-L-lysine  (cytosol)
   Genes: STAWA0001_RS09035 or WP_002451883.1

76. UDP-N-acetylmuramoyl-L-alanyl-D-glutamyl-meso-2,6-diaminopimelate synthetase, EC 6.3.2.13
   meso-2,6-Diaminoheptanedioate + ATP + UDP-N-acetylmuramoyl-L-alanyl-D-glutamate -> ADP + H+ + phosphate + UDP-N-acetylmuramoyl-L-alanyl-D-gamma-glutamyl-meso-2,6-diaminopimelate  (cytosol)

77. UDP-N-acetylmuramoyl-L-alanyl-D-glutamyl-meso-2,6-diaminopimeloyl-D-alanyl-D-alanine synthetase, EC 6.3.2.15
   D-Alanyl-D-alanine + ATP + UDP-N-acetylmuramoyl-L-alanyl-D-gamma-glutamyl-meso-2,6-diaminopimelate -> ADP + H+ + phosphate + UDP-N-acetylmuramoyl-L-alanyl-D-glutamyl-meso-2,6-diaminopimeloyl-D-alanyl-D-alanine  (cytosol)
   Genes: WP_002451633.1 or STAWA0001_RS05030

78. Undecaprenyl diphosphate synthase, EC 2.5.1.31
   Farnesyl diphosphate + 8 Isopentenyl diphosphate -> 8 Diphosphate + Undecaprenyl diphosphate  (cytosol)
   Genes: STAWA0001_RS02285

79. URFGTT, EC 2.1.1.-
   2-Octaprenyl-6-methoxy-1,4-benzoquinone + S-Adenosyl-L-methionine -> 2-Octaprenyl-3-methyl-6-methoxy-1,4-benzoquinone + S-Adenosyl-L-homocysteine + H+  (cytosol)
   Genes: 596319.3.1040_13.peg

Genes: STAWA0001_RS04150, WP_002451229.1, STAWA0001_RS05645, STAWA0001_RS03680, dltC, STAWA0001_RS03685, STAWA0001_RS03695, STAWA0001_RS03690, STAWA0001_RS09035, WP_002451883.1, STAWA0001_RS02670, mraY, STAWA0001_RS04685, STAWA0001_RS06585, WP_002452266.1, STAWA0001_RS10985, 596319.3.1637_5_4.peg, STAWA0001_RS05835, STAWA0001_RS06055, STAWA0001_RS02435, STAWA0001_RS03310, WP_037552366.1, STAWA0001_RS10600, STAWA0001_RS05290, 596319.3.1613_3.peg, 596319.3.319_3.peg, STAWA0001_RS01575, STAWA0001_RS01710, STAWA0001_RS05035, STAWA0001_RS04695, STAWA0001_RS11425, STAWA0001_RS11430, STAWA0001_RS04690, WP_002451180.1, STAWA0001_RS05410, WP_002450628.1, STAWA0001_RS02665, WP_002452282.1, STAWA0001_RS10555, WP_002450934.1, STAWA0001_RS04195, STAWA0001_RS04455, D3P10_RS10545, STAWA0001_RS02285, WP_002451633.1, STAWA0001_RS05030, 596319.3.1040_13.peg

Subsystem: Cell wall biosynthesis